# Caprolactam degradation - Rickettsia tillamookensis
KEGG pathway rtl00930
Organism: Rickettsia tillamookensis (Prokaryotes > Bacteria > Alphaproteobacteria > Rickettsia)
Derived from the reference map by orthology, which does not show that the pathway is active here.
Class: Metabolism > Xenobiotics biodegradation and metabolism

[Reactions]
  5-Carboxy-2-pentenoyl-CoA => (3S)-3-Hydroxyadipyl-CoA. 5-Carboxy-2-pentenoyl-CoA + H2O <=> (3S)-3-Hydroxyadipyl-CoA (R06942, EC 4.2.1.17). Catalysed by 3-hydroxyacyl-CoA dehydrogenase / enoyl-CoA hydratase / 3-hydroxybutyryl-CoA epimerase: fadN (H6P87_00866).
  (3S)-3-Hydroxyadipyl-CoA => 3-Oxoadipyl-CoA. (3S)-3-Hydroxyadipyl-CoA + NAD+ <=> 3-Oxoadipyl-CoA + NADH + H+ (R06941, EC 1.1.1.35). Catalysed by 3-hydroxyacyl-CoA dehydrogenase / enoyl-CoA hydratase / 3-hydroxybutyryl-CoA epimerase: fadN.
